Lipoprotein biosynthesis (diacylglyceryl transfer) in Ramlibacter montanisoli

Class: Protein modification. Proteins placed by automatic annotation (unreviewed entries).

Member: phosphatidylglycerol--prolipoprotein diacylglyceryl transferase (EC 2.5.1.145). Genes: lgt (HK415_10445, A0A849KDD7)
  L-cysteinyl-[prolipoprotein] + a 1,2-diacyl-sn-glycero-3-phospho-(1'-sn-glycerol) = an S-1,2-diacyl-sn-glyceryl-L-cysteinyl-[prolipoprotein] + sn-glycerol 1-phosphate + H(+) [RHEA:56712]
